# Photosynthesis > photophosphorylation > ATP synthase complex > peripheral CF1 subcomplex > subunit gamma

Organism: Acer truncatum
Source: MapMan bin assignment (PLAZA 5.0)

Genes assigned to this bin (2):
- Atru.chr2.3445
- Atru.chr10.2230

Identifier: 1.1.9.2.3
Parent bin: Photosynthesis > photophosphorylation > ATP synthase complex > peripheral CF1 subcomplex
